A KEGG organism pathway
Organism: Rathayibacter iranicus (Prokaryotes > Bacteria > Actinomycetota > Rathayibacter)
Genes are placed on KEGG's reference pathway by orthology. The organism may not use every step.

[Reactions]
  L-Alanine <=> D-Alanine (R00401, EC 5.1.1.1). Catalysed by alanine racemase: alr (C7V51_09165).
  D-Alanine => D-Alanyl-D-alanine. ATP + 2 D-Alanine <=> ADP + Orthophosphate + D-Alanyl-D-alanine (R01150, EC 6.3.2.4). Catalysed by D-alanine-D-alanine ligase: C7V51_06220, C7V51_12260.
  D-Glutamine => D-Glutamate. D-Glutamine + H2O <=> D-Glutamate + Ammonia (R01579, EC 3.5.1.2). Catalysed by phosphoribosylformylglycinamidine synthase subunit PurQ / glutaminase: C7V51_13400.
  D-Glutamate => UDP-N-acetylmuramoyl-L-alanyl-D-glutamate. ATP + UDP-N-acetylmuramoyl-L-alanine + D-Glutamate <=> ADP + Orthophosphate + UDP-N-acetylmuramoyl-L-alanyl-D-glutamate (R02783, EC 6.3.2.9). Catalysed by UDP-N-acetylmuramoylalanine--D-glutamate ligase: C7V51_02375.
  L-Glutamate <=> D-Glutamate (R00260, EC 5.1.1.3). Catalysed by glutamate racemase: C7V51_01055.
  LL-2,6-Diaminoheptanedioate <=> meso-2,6-Diaminoheptanedioate (R02735, EC 5.1.1.7). Catalysed by diaminopimelate epimerase: C7V51_01735.
  meso-2,6-Diaminoheptanedioate => L-Lysine. meso-2,6-Diaminoheptanedioate <=> L-Lysine + CO2 (R00451, EC 4.1.1.20). Catalysed by diaminopimelate decarboxylase: lysA (C7V51_06880).

The pathway described above: D-Amino acid metabolism - Rathayibacter iranicus
KEGG pathway ria00470
Class: Metabolism > Metabolism of other amino acids
